Organism: Crateriforma conspicua. Proteins placed by automatic annotation (unreviewed entries).

Sub-pathway: UMP from uracil
Step 1 of 1: uracil phosphoribosyltransferase (EC 2.4.2.9). Genes: upp (Pan14r_19650, A0A5C5Y620)
  UMP + diphosphate = 5-phospho-alpha-D-ribose 1-diphosphate + uracil [RHEA:13017]

Pathway: UMP biosynthesis via salvage pathway (pyrimidine metabolism) in Crateriforma conspicua.
